Organism: Rahnella sikkimica. Proteins placed by automatic annotation (unreviewed entries).

Member: L-rhamnose mutarotase (EC 5.1.3.32). Genes: rhaM (BV494_14000, A0A2L1USQ0)
  alpha-L-rhamnose = beta-L-rhamnose [RHEA:25584]

Pathway: L-rhamnose metabolism (carbohydrate metabolism) in Rahnella sikkimica.
